Pyruvate metabolism in Geodermatophilus siccatus DSM 45419
Subsystem of EMBL GEMs Geodermatophilus siccatus DSM 45419, a genome-scale metabolic model of Geodermatophilus siccatus DSM 45419. It holds 14 reactions and 19 genes.
The model file names no subsystems; reactions are grouped by the subsystem or pathway that their identifiers have in BiGG, VMH, KEGG or MetaCyc, so a group may be only a fragment of its pathway.

reaction | equation | compartment | EC | gene rule | PMID
Acetate kinase | Acetate + ATP <=> Acetyl phosphate + ADP | cytosol | 2.7.2.15 | WP_091214877.1 | -
Acetyl-CoA synthetase | Acetate + ATP + CoA => Acetyl-CoA + AMP + Diphosphate | cytosol | 6.2.1.1 | WP_091215127.1 or WP_091218915.1 or WP_091221627.1 | -
Acetaldehyde dehydrogenase (acetylating) | Acetaldehyde + CoA + NAD+ <=> Acetyl-CoA + H+ + NADH | cytosol | 1.2.1.10 | WP_091220148.1 | -
Acetaldehyde dehydrogenase | Acetyl-CoA + 2 H+ + 2 NADH => CoA + Ethanol + 2 NAD+ | cytosol | - | WP_091220148.1 | -
Alcohol dehydrogenase (ethanol) | Ethanol + NAD+ <=> Acetaldehyde + H+ + NADH | cytosol | 1.1.1.71 | WP_091214095.1 or WP_091214839.1 or WP_091220148.1 or WP_091221495.1 or WP_091221515.1 or WP_091221594.1 or WP_091221928.1 | -
Alcohol dehydrogenase  reverse rxn  acetaldehyde   ethanol | Acetaldehyde + H+ + NADH => Ethanol + NAD+ | cytosol | 1.1.1.71 | WP_091214839.1 or WP_091220148.1 or WP_091221594.1 | -
Succinyl-CoA:acetate CoA transferase | Acetate + Succinyl-CoA <=> Acetyl-CoA + Succinate | cytosol | 2.8.3.18 | WP_091222085.1 | -
Aldose reductase (acetol) | Acetol + H+ + NADPH => (S)-Propane-1,2-diol + NADP+ | cytosol | - | - | -
(S)-Malate:(acceptor) oxidoreductase | FAD + L-Malate => FADH2 + Oxaloacetate | cytosol | 1.1.5.4 | WP_091219279.1 | -
Lactate racemase | L-Lactate <=> D-Lactate | cytosol | 5.1.2.1 | WP_091222878.1 | -
D-Lactaldehyde NAD+ oxidoreductase (glutathione-formylating) | Reduced glutathione + D-Lactaldehyde + NAD+ <=> H+ + (R)-S-Lactoylglutathione + NADH | cytosol | - | WP_091221495.1 or WP_091224471.1 | -
L LACD | L-Lactate + 2 Ferricytochrome c => Pyruvate + 2 Ferrocytochrome c C42H53FeN8O6S2 | cytosol | - | WP_091218804.1 | -
Pyruvate flavodoxin oxidoreductase | CoA + H+ + Pyruvate + Flavodoxin (oxidized) - obsolete => Acetyl-CoA + CO2 + Flavodoxin (reduced) - obsolete | cytosol | 1.2.7.-, 1.2.7.1 | WP_091221660.1 and WP_091222735.1 | -
Pyruvate decarboxylase | H+ + Pyruvate => Acetaldehyde + CO2 | cytosol | 4.1.1.1 | WP_091221974.1 | -

Genes: WP_091220148.1, WP_091214877.1, WP_091215127.1, WP_091218915.1, WP_091221627.1, WP_091214839.1, WP_091221594.1, WP_091214095.1, WP_091221495.1, WP_091221515.1, WP_091221928.1, WP_091219279.1, WP_091222878.1, WP_091224471.1, WP_091218804.1, WP_091221660.1, WP_091222735.1, WP_091221974.1, WP_091222085.1